# Photosynthesis > photophosphorylation > cytochrome b6/f complex > assembly > CCS cytochrome f/c6 maturation system (system II) > assembly factor (CcsA)

Organism: Eucalyptus grandis
Source: MapMan bin assignment (PLAZA 5.0)

Genes assigned to this bin (3):
- Eucgr.K01772
- Eucgr.J01554
- Eucgr.C03526

Identifier: 1.1.2.9.2.1
Parent bin: Photosynthesis > photophosphorylation > cytochrome b6/f complex > assembly > CCS cytochrome f/c6 maturation system (system II)
